Organism: Chenopodium quinoa
Source: MapMan bin assignment (MapMan store resource 546)

Genes assigned to this bin (10):
aur62004319-ra, aur62021295-ra, aur62033999-ra, aur62030910-ra, aur62027477-ra, aur62023671-ra, aur62033334-ra, aur62016085-ra, aur62027069-ra, aur62033325-ra

MapMan bin: Solute transport > carrier-mediated transport > CPA superfamily > CPA-2 family > proton:potassium cation antiporter (KEA)
Identifier: 24.2.8.2.2
Parent bin: Solute transport > carrier-mediated transport > CPA superfamily > CPA-2 family
